# Alanine, aspartate and glutamate metabolism - Corynebacterium rhinophilum
KEGG pathway crhn00250
Organism: Corynebacterium rhinophilum (Prokaryotes > Bacteria > Actinomycetota > Corynebacterium)
Genes are placed on KEGG's reference pathway by orthology. The organism may not use every step.
Only part of this genome's gene assignments is listed here.
Class: Metabolism > Amino acid metabolism

Reactions
- L-Glutamate <=> Ammonia + 2-Oxoglutarate. L-Glutamate + NADP+ + H2O <=> 2-Oxoglutarate + Ammonia + NADPH + H+ (R00248, EC 1.4.1.4). Catalysed by glutamate dehydrogenase (NADP+): gdhA (QP973_008050).
- L-Glutamine => Ammonia + L-Glutamate. L-Glutamine + H2O <=> L-Glutamate + Ammonia (R00256, EC 3.5.1.2, 6.3.5.5). Catalysed by carbamoyl-phosphate synthase large subunit: carB (QP973_006900); carbamoyl-phosphate synthase small subunit: carA (QP973_006905); phosphoribosylformylglycinamidine synthase subunit PurQ / glutaminase: purQ (QP973_010340).
- L-Glutamine => Carbamoyl phosphate. 2 ATP + L-Glutamine + HCO3- + H2O <=> 2 ADP + Orthophosphate + L-Glutamate + Carbamoyl phosphate (R00575, EC 6.3.5.5). Catalysed by carbamoyl-phosphate synthase large subunit: carB; carbamoyl-phosphate synthase small subunit: carA.
- L-Glutamine => D-Glucosamine 6-phosphate. L-Glutamine + D-Fructose 6-phosphate <=> L-Glutamate + D-Glucosamine 6-phosphate (R00768, EC 2.6.1.16). Catalysed by glutamine---fructose-6-phosphate transaminase (isomerizing): glmS (QP973_002460).
- L-Glutamine => 5-Phosphoribosylamine. 5-Phosphoribosylamine + Diphosphate + L-Glutamate <=> L-Glutamine + 5-Phospho-alpha-D-ribose 1-diphosphate + H2O (R01072, EC 2.4.2.14). Catalysed by amidophosphoribosyltransferase: purF (QP973_010260).
- L-Alanine <=> Pyruvate. L-Alanine + 2-Oxoglutarate <=> Pyruvate + L-Glutamate (R00258, EC 2.6.1.2). Catalysed by alanine-synthesizing transaminase: QP973_011145.
- Pyruvate => L-Alanine. L-Alanine + NAD+ + H2O <=> Pyruvate + Ammonia + NADH + H+ (R00396, EC 1.4.1.1). Catalysed by alanine dehydrogenase: ald (QP973_009560).
- L-Aspartate => Fumarate. L-Aspartate <=> Fumarate + Ammonia (R00490, EC 4.3.1.1). Catalysed by aspartate ammonia-lyase: aspA (QP973_006455).
- L-Aspartate <=> L-Asparagine. ATP + L-Aspartate + L-Glutamine + H2O <=> AMP + Diphosphate + L-Asparagine + L-Glutamate (R00578, EC 6.3.5.4). Catalysed by asparagine synthase (glutamine-hydrolysing): asnB (QP973_008500).
- N6-(1,2-Dicarboxyethyl)-AMP => Fumarate. N6-(1,2-Dicarboxyethyl)-AMP <=> Fumarate + AMP (R01083, EC 4.3.2.2). Catalysed by adenylosuccinate lyase: purB (QP973_010380).
- L-Aspartate => N-Carbamoyl-L-aspartate. Carbamoyl phosphate + L-Aspartate <=> Orthophosphate + N-Carbamoyl-L-aspartate (R01397, EC 2.1.3.2). Catalysed by aspartate carbamoyltransferase catalytic subunit: QP973_006915.
- N-(L-Arginino)succinate => Fumarate. N-(L-Arginino)succinate <=> Fumarate + L-Arginine (R01086, EC 4.3.2.1). Catalysed by argininosuccinate lyase: argH (QP973_006010).
